# Biosynthesis of unsaturated fatty acids - Corynebacterium pseudodiphtheriticum
KEGG pathway cpsp01040
Organism: Corynebacterium pseudodiphtheriticum (Prokaryotes > Bacteria > Actinomycetota > Corynebacterium)
Genes are placed on KEGG's reference pathway by orthology. The organism may not use every step.
Only part of this genome's gene assignments is listed here.
Class: Metabolism > Lipid metabolism

[Reactions]
  (6Z,9Z,12Z,15Z,18Z,21Z)-Tetracosahexaenoyl-CoA => (2E,6Z,9Z,12Z,15Z,18Z,21Z)-Tetracosaheptaenoyl-CoA. (6Z,9Z,12Z,15Z,18Z,21Z)-Tetracosahexaenoyl-CoA + Oxygen <=> (2E,6Z,9Z,12Z,15Z,18Z,21Z)-Tetracosaheptaenoyl-CoA + Hydrogen peroxide (R07934, EC 1.3.3.6). Catalysed by acyl-CoA oxidase: L9H27_01135.
  (6Z,9Z,12Z,15Z,18Z)-Tetracosapentaenoyl-CoA => (2E,6Z,9Z,12Z,15Z,18Z)-Tetracosahexaenoyl-CoA. (6Z,9Z,12Z,15Z,18Z)-Tetracosapentaenoyl-CoA + Oxygen <=> (2E,6Z,9Z,12Z,15Z,18Z)-Tetracosahexaenoyl-CoA + Hydrogen peroxide (R07950, EC 1.3.3.6). Catalysed by acyl-CoA oxidase: L9H27_01135.
